A KEGG organism pathway
Organism: Kibdelosporangium phytohabitans (Prokaryotes > Bacteria > Actinomycetota > Kibdelosporangium)
Projected from a reference pathway through KEGG orthologs, so not all of it need apply to this organism.

Reaction sequence 1 (genes listed for only part of it)
1. GTP => Formamidopyrimidine nucleoside triphosphate. GTP + H2O <=> Formamidopyrimidine nucleoside triphosphate (R00428, EC 3.5.4.16). Catalysed by GTP cyclohydrolase IA: AOZ06_02195, AOZ06_13870, AOZ06_26035.
2. Formamidopyrimidine nucleoside triphosphate => 2,5-Diaminopyrimidine nucleoside triphosphate. Formamidopyrimidine nucleoside triphosphate + H2O <=> 2,5-Diaminopyrimidine nucleoside triphosphate + Formate (R05046, EC 3.5.4.16). Catalysed by GTP cyclohydrolase IA: AOZ06_02195, AOZ06_13870, AOZ06_26035.
3. 2,5-Diaminopyrimidine nucleoside triphosphate <=> 2,5-Diamino-6-(5'-triphosphoryl-3',4'-trihydroxy-2'-oxopentyl)-amino-4-oxopyrimidine (R05048, EC 3.5.4.16). Catalysed by GTP cyclohydrolase IA: AOZ06_02195, AOZ06_13870, AOZ06_26035.
4. 2,5-Diamino-6-(5'-triphosphoryl-3',4'-trihydroxy-2'-oxopentyl)-amino-4-oxopyrimidine => 7,8-Dihydroneopterin 3'-triphosphate. 7,8-Dihydroneopterin 3'-triphosphate + H2O <=> 2,5-Diamino-6-(5'-triphosphoryl-3',4'-trihydroxy-2'-oxopentyl)-amino-4-oxopyrimidine (R04639, EC 3.5.4.16). Catalysed by GTP cyclohydrolase IA: AOZ06_02195, AOZ06_13870, AOZ06_26035.
5. 7,8-Dihydroneopterin 3'-triphosphate => Dihydroneopterin phosphate. Reaction R04638. No gene is listed for this step.
6. Dihydroneopterin phosphate => 7,8-Dihydroneopterin. Reaction R04621. No gene is listed for this step.
* Alternative to steps 5-6: 7,8-Dihydroneopterin 3'-triphosphate => 7,8-Dihydroneopterin. 7,8-Dihydroneopterin 3'-triphosphate + 3 H2O <=> 7,8-Dihydroneopterin + 3 Orthophosphate (R04620, EC 3.1.3.1). Catalysed by alkaline phosphatase D: AOZ06_11610, AOZ06_19455, AOZ06_23600, AOZ06_30895, AOZ06_49450.
7. 7,8-Dihydroneopterin => 6-(Hydroxymethyl)-7,8-dihydropterin. 7,8-Dihydroneopterin <=> Glycolaldehyde + 6-(Hydroxymethyl)-7,8-dihydropterin (R03504, EC 4.1.2.25). Catalysed by 7,8-dihydroneopterin aldolase/epimerase/oxygenase: AOZ06_02205.
8. 6-(Hydroxymethyl)-7,8-dihydropterin => 6-Hydroxymethyl-7,8-dihydropterin diphosphate. ATP + 6-(Hydroxymethyl)-7,8-dihydropterin <=> AMP + 6-Hydroxymethyl-7,8-dihydropterin diphosphate (R03503, EC 2.7.6.3). Catalysed by 2-amino-4-hydroxy-6-hydroxymethyldihydropteridine diphosphokinase: AOZ06_02210.
9. From the product of step 7: 6-(Hydroxymethyl)-7,8-dihydropterin => Dihydropteroate. 6-(Hydroxymethyl)-7,8-dihydropterin + 4-Aminobenzoate <=> Dihydropteroate + H2O (R03066, EC 2.5.1.15). Catalysed by dihydropteroate synthase: AOZ06_02200.
10. From the product of step 8: 6-Hydroxymethyl-7,8-dihydropterin diphosphate => Dihydropteroate. 6-Hydroxymethyl-7,8-dihydropterin diphosphate + 4-Aminobenzoate <=> Diphosphate + Dihydropteroate (R03067, EC 2.5.1.15). Catalysed by dihydropteroate synthase: AOZ06_02200.
11. Dihydropteroate => Dihydrofolate. ATP + Dihydropteroate + L-Glutamate <=> ADP + Orthophosphate + Dihydrofolate (R02237, EC 6.3.2.12, 6.3.2.17). Catalysed by dihydrofolate synthase / folylpolyglutamate synthase: AOZ06_11600.
12. Dihydrofolate <=> Tetrahydrofolate. Tetrahydrofolate + NAD+ <=> Dihydrofolate + NADH + H+ (R00936, EC 1.5.1.3). Catalysed by dihydrofolate reductase: AOZ06_38725. Alternatively: Tetrahydrofolate + NADP+ <=> Dihydrofolate + NADPH + H+ (R00939, EC 1.5.1.3). Catalysed by dihydrofolate reductase: AOZ06_38725.

Reaction sequence 2 (genes listed for only part of it)
1. GTP => Formamidopyrimidine nucleoside triphosphate. Reaction R00428 (AOZ06_02195, AOZ06_13870, AOZ06_26035), as in step 1 of reaction sequence 1.
2. Formamidopyrimidine nucleoside triphosphate => 2,5-Diaminopyrimidine nucleoside triphosphate. Reaction R05046 (AOZ06_02195, AOZ06_13870, AOZ06_26035), as in step 2 of reaction sequence 1.
3. 2,5-Diaminopyrimidine nucleoside triphosphate => 2,5-Diamino-6-(5'-triphosphoryl-3',4'-trihydroxy-2'-oxopentyl)-amino-4-oxopyrimidine. Reaction R05048 (AOZ06_02195, AOZ06_13870, AOZ06_26035), as in step 3 of reaction sequence 1.
4. 2,5-Diamino-6-(5'-triphosphoryl-3',4'-trihydroxy-2'-oxopentyl)-amino-4-oxopyrimidine => 7,8-Dihydroneopterin 3'-triphosphate. Reaction R04639 (AOZ06_02195, AOZ06_13870, AOZ06_26035), as in step 4 of reaction sequence 1.
5. 7,8-Dihydroneopterin 3'-triphosphate => 6-Carboxy-5,6,7,8-tetrahydropterin. 7,8-Dihydroneopterin 3'-triphosphate + H2O <=> 6-Carboxy-5,6,7,8-tetrahydropterin + Acetaldehyde + Triphosphate (R09959, EC 4.1.2.50). Catalysed by 6-pyruvoyltetrahydropterin/6-carboxytetrahydropterin synthase: AOZ06_26045.
6. 6-Carboxy-5,6,7,8-tetrahydropterin => 7-Carboxy-7-carbaguanine. 6-Carboxy-5,6,7,8-tetrahydropterin <=> 7-Carboxy-7-carbaguanine + Ammonia (R10002, EC 4.3.99.3). Catalysed by 7-carboxy-7-deazaguanine synthase: AOZ06_26040.
7. 7-Carboxy-7-carbaguanine => 7-Cyano-7-carbaguanine. 2 ATP + Ammonia + 7-Carboxy-7-carbaguanine <=> 2 AMP + 2 Diphosphate + 7-Cyano-7-carbaguanine (R09978, EC 6.3.4.20). Catalysed by 7-cyano-7-deazaguanine synthase: AOZ06_26050.
8. 7-Cyano-7-carbaguanine => 7-Aminomethyl-7-carbaguanine. Reaction R07605. No gene is listed for this step.

Further reactions
* GTP => 2,5-Diamino-6-(5-phospho-D-ribosylamino)pyrimidin-4(3H)-one. GTP + 4 H2O <=> Formate + 2,5-Diamino-6-(5-phospho-D-ribosylamino)pyrimidin-4(3H)-one + 2 Orthophosphate (R00425, EC 3.5.4.25). Catalysed by GTP cyclohydrolase II: AOZ06_24650, AOZ06_34305; 3,4-dihydroxy 2-butanone 4-phosphate synthase / GTP cyclohydrolase II: AOZ06_36520.
* 7,8-Dihydroneopterin 3'-triphosphate => 6-Pyruvoyltetrahydropterin. 7,8-Dihydroneopterin 3'-triphosphate <=> 6-Pyruvoyltetrahydropterin + Triphosphate (R04286, EC 4.2.3.12). Catalysed by 6-pyruvoyltetrahydropterin/6-carboxytetrahydropterin synthase: AOZ06_26045.
* GTP => (8S)-3',8-Cyclo-7,8-dihydroguanosine 5'-triphosphate. GTP + S-Adenosyl-L-methionine + Reduced acceptor <=> (8S)-3',8-Cyclo-7,8-dihydroguanosine 5'-triphosphate + 5'-Deoxyadenosine + L-Methionine + Acceptor (R09394, EC 4.1.99.22). Catalysed by GTP 3',8-cyclase: AOZ06_10135.
* (8S)-3',8-Cyclo-7,8-dihydroguanosine 5'-triphosphate => Precursor Z. (8S)-3',8-Cyclo-7,8-dihydroguanosine 5'-triphosphate + H2O <=> Precursor Z + Diphosphate (R11372, EC 4.6.1.17). Catalysed by cyclic pyranopterin monophosphate synthase: moaC (AOZ06_10130).
* Adenylated molybdopterin => Molybdoenzyme molybdenum cofactor. Adenylated molybdopterin + Molybdate <=> Molybdoenzyme molybdenum cofactor + AMP + H2O (R09735, EC 2.10.1.1). Catalysed by molybdopterin molybdotransferase: AOZ06_02720, AOZ06_05560.
* 7,8-Dihydroneopterin => 7,8-Dihydroxanthopterin. 7,8-Dihydroneopterin + Oxygen <=> 7,8-Dihydroxanthopterin + Formate + Glycolaldehyde (R11037, EC 1.13.11.81). Catalysed by 7,8-dihydroneopterin aldolase/epimerase/oxygenase: AOZ06_02205.
* 7,8-Dihydroneopterin <=> 7,8-Dihydromonapterin (R11073, EC 5.1.99.8). Catalysed by 7,8-dihydroneopterin aldolase/epimerase/oxygenase: AOZ06_02205.
* Dihydrofolate <=> Folate. Dihydrofolate + NAD+ <=> Folate + NADH + H+ (R02235, EC 1.5.1.3). Catalysed by dihydrofolate reductase: AOZ06_38725.
* Folate => Tetrahydrofolate. Tetrahydrofolate + 2 NAD+ <=> Folate + 2 NADH + 2 H+ (R00937, EC 1.5.1.3). Catalysed by dihydrofolate reductase: AOZ06_38725.
* Tetrahydrofolate <=> THF-L-glutamate. ATP + Tetrahydrofolate + L-Glutamate <=> ADP + Orthophosphate + THF-L-glutamate (R00942, EC 6.3.2.17). Catalysed by dihydrofolate synthase / folylpolyglutamate synthase: AOZ06_11600.
* Folate => Tetrahydrofolate. Tetrahydrofolate + 2 NADP+ <=> Folate + 2 NADPH + 2 H+ (R00940, EC 1.5.1.3). Catalysed by dihydrofolate reductase: AOZ06_38725.
* Dihydrofolate <=> Folate. Dihydrofolate + NADP+ <=> Folate + NADPH + H+ (R02236, EC 1.5.1.3). Catalysed by dihydrofolate reductase: AOZ06_38725.
* 6-Pyruvoyltetrahydropterin => 6-Lactoyl-5,6,7,8-tetrahydropterin. 6-Lactoyl-5,6,7,8-tetrahydropterin + NADP+ <=> 6-Pyruvoyltetrahydropterin + NADPH + H+ (R04285, EC 1.1.1.184). Catalysed by carbonyl reductase 1: AOZ06_14020.
* 4a-Hydroxytetrahydrobiopterin => Dihydrobiopterin. 4a-Hydroxytetrahydrobiopterin <=> Dihydrobiopterin + H2O (R04734, EC 4.2.1.96). Catalysed by 4a-hydroxytetrahydrobiopterin dehydratase: AOZ06_06515.
* 7,8-Dihydrobiopterin => Tetrahydrobiopterin. Tetrahydrobiopterin + NADP+ <=> 7,8-Dihydrobiopterin + NADPH + H+ (R11765, EC 1.5.1.3). Catalysed by dihydrofolate reductase: AOZ06_38725.
* Sepiapterin => 7,8-Dihydrobiopterin. 7,8-Dihydrobiopterin + NADP+ <=> Sepiapterin + NADPH + H+ (R02975, EC 1.1.1.184). Catalysed by carbonyl reductase 1: AOZ06_14020.
* Molybdoenzyme molybdenum cofactor => Guanylyl molybdenum cofactor. Molybdoenzyme molybdenum cofactor + GTP <=> Guanylyl molybdenum cofactor + Diphosphate (R11581, EC 2.7.7.77). Catalysed by molybdenum cofactor guanylyltransferase: AOZ06_37415.
* Chorismate => 4-Amino-4-deoxychorismate. Chorismate + L-Glutamine <=> 4-Amino-4-deoxychorismate + L-Glutamate (R01716, EC 2.6.1.85). Catalysed by para-aminobenzoate synthetase component II: AOZ06_00140; para-aminobenzoate synthetase component I: AOZ06_36410; para-aminobenzoate synthetase: AOZ06_18875.
* 4-Amino-4-deoxychorismate => 4-Aminobenzoate. 4-Amino-4-deoxychorismate <=> 4-Aminobenzoate + Pyruvate (R05553, EC 4.1.3.38). Catalysed by 4-amino-4-deoxychorismate lyase: AOZ06_51465.
* THF-polyglutamate <=> THF-polyglutamate. ATP + THF-polyglutamate(n) + L-Glutamate <=> ADP + Orthophosphate + THF-polyglutamate(n+1) (R04241, EC 6.3.2.17). Catalysed by dihydrofolate synthase / folylpolyglutamate synthase: AOZ06_11600.

Other genes on the map
* [EC:3.1.3.1]

Compounds on the reference map, across all species
GTP; Tetrahydrofolate; 5-Phospho-alpha-D-ribose 1-diphosphate; 4-Hydroxybenzoate; Chorismate; Glycolaldehyde; Dihydrobiopterin; Tetrahydrobiopterin; Dihydrofolate; Folate; 4-Aminobenzoate; Sepiapterin; Dihydropteroate; 5,6,7,8-Tetrahydromethanopterin; 6-(Hydroxymethyl)-7,8-dihydropterin; 2,5-Diamino-6-(5-phospho-D-ribosylamino)pyrimidin-4(3H)-one; Pyrimidodiazepine; 7,8-Dihydrobiopterin; THF-polyglutamate; 6-Pyruvoyltetrahydropterin; 6-Lactoyl-5,6,7,8-tetrahydropterin; 6-Hydroxymethyl-7,8-dihydropterin diphosphate; 7,8-Dihydroneopterin; 7,8-Dihydroneopterin 3'-triphosphate; Formamidopyrimidine nucleoside triphosphate; 2,5-Diaminopyrimidine nucleoside triphosphate; Molybdopterin; Dihydroneopterin phosphate; Neopterin; 7,8-Dihydromethanopterin; 2,5-Diamino-6-(5'-triphosphoryl-3',4'-trihydroxy-2'-oxopentyl)-amino-4-oxopyrimidine; Biopterin; THF-L-glutamate; 4-Amino-4-deoxychorismate; 4a-Hydroxytetrahydrobiopterin; 7-Cyano-7-carbaguanine; 7-Aminomethyl-7-carbaguanine; Molybdoenzyme molybdenum cofactor; Precursor Z; Tetrahydrosarcinapterin; Adenylated molybdopterin; Guanylyl molybdenum cofactor; 6-Carboxy-5,6,7,8-tetrahydropterin; 7-Carboxy-7-carbaguanine; L-threo-Tetrahydrobiopterin; 4-(beta-D-Ribofuranosyl)aniline 5'-phosphate; N-[(7,8-Dihydropterin-6-yl)methyl]-4-(beta-D-ribofuranosyl)aniline 5'-phosphate; 7,8-Dihydroneopterin 2'-phosphate; 7,8-Dihydroneopterin 2',3'-cyclic phosphate; 5,6,7,8-Tetrahydromonapterin; 7,8-Dihydromonapterin; 7,8-Dihydroxanthopterin; 7,8-Dihydromonapterin 3'-triphosphate; 4-(beta-D-Ribofuranosyl)phenol 5'-phosphate; (8S)-3',8-Cyclo-7,8-dihydroguanosine 5'-triphosphate; Cytidylyl molybdenum cofactor; Thio-molybdenum cofactor; 6-(1'-Hydroxy-2'-oxopropyl)-tetrahydropterin

Name of this pathway: Folate biosynthesis - Kibdelosporangium phytohabitans
KEGG pathway kphy00790
Class: Metabolism > Metabolism of cofactors and vitamins

Modules complete in this genome
* Tetrahydrofolate biosynthesis, GTP => THF (M00126)

Related pathways
* Purine metabolism; Benzoate degradation; Phenylalanine, tyrosine and tryptophan biosynthesis; One carbon pool by folate; Methane metabolism
